Organism: Rattus norvegicus (translated from human by orthology)

Regulation collected from pathway and interaction resources:
- Foxp3 regulates transcription of [this gene product] [HTRIdb; PMID 20554955]

Target: Tmem267
Identifier: A0A8I6AG39